A KEGG organism pathway
Organism: Camelus bactrianus (Bactrian camel) (Eukaryotes > Animals > Mammals > Artiodactyla)
The steps and any description are KEGG's general ones. This genome's genes are matched to them by orthology.

[Reaction sequence 1]
Step 1: Tetrahydrofolate <=> 5,10-Methylenetetrahydrofolate. 5,10-Methylenetetrahydrofolate + Glycine + H2O <=> Tetrahydrofolate + L-Serine (R00945, EC 2.1.2.1). Catalysed by glycine hydroxymethyltransferase: SHMT2 (105062118), SHMT1 (105083517).
Step 2: 5,10-Methylenetetrahydrofolate <=> 5,10-Methenyltetrahydrofolate. 5,10-Methylenetetrahydrofolate + NADP+ <=> 5,10-Methenyltetrahydrofolate + NADPH (R01220, EC 1.5.1.5). Catalysed by methylenetetrahydrofolate dehydrogenase (NADP+) / methenyltetrahydrofolate cyclohydrolase / formyltetrahydrofolate synthetase: MTHFD1 (105074665). Alternatively: 5,10-Methylenetetrahydrofolate + NAD+ <=> 5,10-Methenyltetrahydrofolate + NADH (R01218, EC 1.5.1.15). Catalysed by methylenetetrahydrofolate dehydrogenase(NAD+) / 5,10-methenyltetrahydrofolate cyclohydrolase: MTHFD2 (105066980), MTHFD2L (105080380).
Step 3: 5,10-Methenyltetrahydrofolate <=> 10-Formyltetrahydrofolate. 5,10-Methenyltetrahydrofolate + H2O <=> 10-Formyltetrahydrofolate + H+ (R01655, EC 3.5.4.9). Catalysed by methylenetetrahydrofolate dehydrogenase (NADP+) / methenyltetrahydrofolate cyclohydrolase / formyltetrahydrofolate synthetase: MTHFD1; methylenetetrahydrofolate dehydrogenase(NAD+) / 5,10-methenyltetrahydrofolate cyclohydrolase: MTHFD2, MTHFD2L.
Step 4: 10-Formyltetrahydrofolate <=> Tetrahydrofolate. Tetrahydrofolate + Formate + ATP <=> ADP + Orthophosphate + 10-Formyltetrahydrofolate (R00943, EC 6.3.4.3). Catalysed by methylenetetrahydrofolate dehydrogenase (NADP+) / methenyltetrahydrofolate cyclohydrolase / formyltetrahydrofolate synthetase: MTHFD1; monofunctional C1-tetrahydrofolate synthase, mitochondrial: MTHFD1L (105077324).

[Reaction sequence 2]
Step 1: L-Methionine => S-Adenosyl-L-methionine. Orthophosphate + Diphosphate + S-Adenosyl-L-methionine <=> ATP + L-Methionine + H2O (R00177, EC 2.5.1.6). Catalysed by S-adenosylmethionine synthetase: MAT2A (105072100), MAT1A (105075330), MAT2B (105082627).
Step 2: S-Adenosyl-L-methionine => S-Adenosyl-L-homocysteine. S-Adenosyl-L-methionine + DNA cytosine <=> S-Adenosyl-L-homocysteine + 5-Methylcytosine in DNA (R04858, EC 2.1.1.37). Catalysed by DNA (cytosine-5)-methyltransferase 1: DNMT1 (105068372); DNA (cytosine-5)-methyltransferase 3: DNMT3A (105063869).
Step 3: S-Adenosyl-L-homocysteine => L-Homocysteine. S-Adenosyl-L-homocysteine + H2O <=> Adenosine + L-Homocysteine (R00192, EC 3.13.2.1). Catalysed by adenosylhomocysteinase: AHCYL2 (105063090), AHCYL1 (105063663), AHCY (105073543).
Step 4: L-Serine + L-Homocysteine => L-Cystathionine. L-Serine + L-Homocysteine <=> L-Cystathionine + H2O (R01290, EC 4.2.1.22). Catalysed by cystathionine beta-synthase: CBS (105078063).

[Reaction sequence 3]
Step 1: Choline => Betaine aldehyde. Choline + Acceptor <=> Betaine aldehyde + Reduced acceptor (R01025, EC 1.1.99.1). Catalysed by choline dehydrogenase: CHDH (105079586).
Step 2: Betaine aldehyde => Betaine. Betaine aldehyde + NAD+ + H2O <=> Betaine + NADH + 2 H+ (R02565, EC 1.2.1.8). Catalysed by aldehyde dehydrogenase family 7 member A1: ALDH7A1 (105082073). Alternatively: Betaine aldehyde + NADP+ + H2O <=> Betaine + NADPH + 2 H+ (R02566, EC 1.2.1.8). Catalysed by aldehyde dehydrogenase family 7 member A1: ALDH7A1.

[Reaction sequence 4]
Step 1: Betaine => N,N-Dimethylglycine. Betaine + L-Homocysteine <=> N,N-Dimethylglycine + L-Methionine (R02821, EC 2.1.1.5). Catalysed by betaine-homocysteine S-methyltransferase: BHMT (105064349).
Step 2: N,N-Dimethylglycine => Sarcosine. N,N-Dimethylglycine + Tetrahydrofolate + Electron-transferring flavoprotein <=> Sarcosine + 5,10-Methylenetetrahydrofolate + Reduced electron-transferring flavoprotein (R01565, EC 1.5.8.4). Catalysed by dimethylglycine dehydrogenase: DMGDH (105064350).
Step 3: Sarcosine => Glycine. Sarcosine + Tetrahydrofolate + Electron-transferring flavoprotein <=> Glycine + 5,10-Methylenetetrahydrofolate + Reduced electron-transferring flavoprotein (R00611, EC 1.5.8.3). Catalysed by sarcosine dehydrogenase: SARDH (105068574).

[Further reactions]
- L-Cystathionine => L-Cysteine. L-Cystathionine + H2O <=> L-Cysteine + Ammonia + 2-Oxobutanoate (R01001, EC 4.4.1.1). Catalysed by cystathionine gamma-lyase: CTH (105075542).
- 5-Methyltetrahydrofolate <=> Tetrahydrofolate. 5-Methyltetrahydrofolate + L-Homocysteine <=> Tetrahydrofolate + L-Methionine (R00946, EC 2.1.1.13). Catalysed by 5-methyltetrahydrofolate--homocysteine methyltransferase: MTR (105075120).
- Tetrahydrofolate <=> 5,10-Methylenetetrahydrofolate. [Protein]-S8-aminomethyldihydrolipoyllysine + Tetrahydrofolate <=> Dihydrolipoylprotein + 5,10-Methylenetetrahydrofolate + Ammonia (R04125, EC 2.1.2.10). Catalysed by glycine cleavage system T protein (aminomethyltransferase): AMT (105080258).
- 5,10-Methylenetetrahydrofolate => 5-Methyltetrahydrofolate. 5-Methyltetrahydrofolate + NADP+ <=> 5,10-Methylenetetrahydrofolate + NADPH + H+ (R01224, EC 1.5.1.53). Catalysed by methylenetetrahydrofolate reductase (NADPH): MTHFR (105070965).
- 5,10-Methylenetetrahydrofolate <=> Dihydrofolate. dUMP + 5,10-Methylenetetrahydrofolate <=> Dihydrofolate + dTMP (R02101, EC 2.1.1.45). Catalysed by thymidylate synthase: TYMS (105071398).
- Dihydrofolate <=> Tetrahydrofolate. Tetrahydrofolate + NAD+ <=> Dihydrofolate + NADH + H+ (R00936, EC 1.5.1.3). Catalysed by dihydrofolate reductase: DHFR (105064335).
- Dihydrofolate <=> Tetrahydrofolate. Tetrahydrofolate + NADP+ <=> Dihydrofolate + NADPH + H+ (R00939, EC 1.5.1.3). Catalysed by dihydrofolate reductase: DHFR.
- 5,10-Methenyltetrahydrofolate => Folinic acid. Folinic acid <=> 5,10-Methenyltetrahydrofolate + H2O (R02300, EC 2.1.2.10). Catalysed by glycine cleavage system T protein (aminomethyltransferase): AMT.
- Folinic acid => 5,10-Methenyltetrahydrofolate. ATP + Folinic acid + H+ <=> ADP + Orthophosphate + 5,10-Methenyltetrahydrofolate (R02301, EC 6.3.3.2). Catalysed by 5-formyltetrahydrofolate cyclo-ligase: MTHFS (105069132).
- 5,10-Methenyltetrahydrofolate <=> 5-Formiminotetrahydrofolate. 5-Formiminotetrahydrofolate + H+ <=> 5,10-Methenyltetrahydrofolate + Ammonia (R02302, EC 4.3.1.4). Catalysed by glutamate formiminotransferase / formiminotetrahydrofolate cyclodeaminase: FTCD (105077991).
- 5-Formiminotetrahydrofolate <=> Tetrahydrofolate. 5-Formiminotetrahydrofolate + L-Glutamate <=> Tetrahydrofolate + N-Formimino-L-glutamate (R02287, EC 2.1.2.5). Catalysed by glutamate formiminotransferase / formiminotetrahydrofolate cyclodeaminase: FTCD.
- 5,10-Methenyltetrahydrofolate => Tetrahydrofolate. 5'-Phosphoribosylglycinamide + 5,10-Methenyltetrahydrofolate + H2O <=> 5'-Phosphoribosyl-N-formylglycinamide + Tetrahydrofolate (R04326, EC 2.1.2.2). Catalysed by phosphoribosylamine--glycine ligase / phosphoribosylglycinamide formyltransferase / phosphoribosylformylglycinamidine cyclo-ligase: GART (105070227).
- Folinic acid => Tetrahydrofolate. Folinic acid + L-Glutamate <=> Tetrahydrofolate + N-Formyl-L-glutamate (R03189, EC 2.1.2.5). Catalysed by glutamate formiminotransferase / formiminotetrahydrofolate cyclodeaminase: FTCD.
- 10-Formyltetrahydrofolate => Tetrahydrofolate. 10-Formyltetrahydrofolate + NADP+ + H2O <=> Tetrahydrofolate + CO2 + NADPH + H+ (R00941, EC 1.5.1.6). Catalysed by formyltetrahydrofolate dehydrogenase: ALDH1L1 (105071688), ALDH1L2 (105081391).
- 10-Formyltetrahydrofolate <=> Tetrahydrofolate. 10-Formyltetrahydrofolate + 5'-Phosphoribosylglycinamide <=> Tetrahydrofolate + 5'-Phosphoribosyl-N-formylglycinamide (R04325, EC 2.1.2.2). Catalysed by phosphoribosylamine--glycine ligase / phosphoribosylglycinamide formyltransferase / phosphoribosylformylglycinamidine cyclo-ligase: GART.
- 10-Formyltetrahydrofolate <=> Tetrahydrofolate. 10-Formyltetrahydrofolate + 1-(5'-Phosphoribosyl)-5-amino-4-imidazolecarboxamide <=> Tetrahydrofolate + 1-(5'-Phosphoribosyl)-5-formamido-4-imidazolecarboxamide (R04560, EC 2.1.2.3). Catalysed by phosphoribosylaminoimidazolecarboxamide formyltransferase / IMP cyclohydrolase: ATIC (105072932).
- Glycine + S-Adenosyl-L-methionine => Sarcosine + S-Adenosyl-L-homocysteine. S-Adenosyl-L-methionine + Glycine <=> S-Adenosyl-L-homocysteine + Sarcosine (R00367, EC 2.1.1.20). Catalysed by glycine N-methyltransferase: GNMT (105083787).
- L-Homocysteine => L-Methionine. S-Methyl-L-methionine + L-Homocysteine <=> 2 L-Methionine (R11063, EC 2.1.1.10). Catalysed by homocysteine S-methyltransferase: BHMT2 (105064444).
- Folate => Tetrahydrofolate. Tetrahydrofolate + 2 NAD+ <=> Folate + 2 NADH + 2 H+ (R00937, EC 1.5.1.3). Catalysed by dihydrofolate reductase: DHFR.
- Folate => Tetrahydrofolate. Tetrahydrofolate + 2 NADP+ <=> Folate + 2 NADPH + 2 H+ (R00940, EC 1.5.1.3). Catalysed by dihydrofolate reductase: DHFR.
- Folate <=> Dihydrofolate. Dihydrofolate + NAD+ <=> Folate + NADH + H+ (R02235, EC 1.5.1.3). Catalysed by dihydrofolate reductase: DHFR.
- Folate <=> Dihydrofolate. Dihydrofolate + NADP+ <=> Folate + NADPH + H+ (R02236, EC 1.5.1.3). Catalysed by dihydrofolate reductase: DHFR.

[Other genes on the map]
- GLDC (105073417): glycine dehydrogenase (decarboxylating), mitochondrial [K00281; EC 1.4.4.2]
- DLD (105063013): dihydrolipoyl dehydrogenase, mitochondrial [K00382; EC 1.8.1.4]
- 105065743: glycine cleavage system H protein, mitochondrial-like [K02437]
- GCSH (105078887): glycine cleavage system H protein, mitochondrial [K02437]

This pathway is One carbon pool by folate - Camelus bactrianus (Bactrian camel).
KEGG pathway cbai00670
Class: Metabolism > Metabolism of cofactors and vitamins

[Modules complete in this genome]
- Methionine degradation (M00035)
- C1-unit interconversion, eukaryotes (M00141)
- Cysteine biosynthesis, homocysteine + serine => cysteine (M00338)
- Betaine biosynthesis, choline => betaine (M00555)
- Glycine cleavage system (M00621)
- Betaine metabolism, animals, betaine => glycine (M00974)
